A KEGG organism pathway
Organism: Bacillus siamensis (Prokaryotes > Bacteria > Bacilli > Bacillus)
Derived from the reference map by orthology, which does not show that the pathway is active here.

Interactions and regulation (reference wiring, genes placed by orthology)
CWD84_15305 [penP] inhibits beta-Lactam antibiotics.
beta-Lactam antibiotics inhibits CWD84_10725 [mrcA], CWD84_16570 [pbp2A] and CWD84_03030 [abcA].
beta-Lactam antibiotics indirectly activates CWD84_16020 [oppA] group (CWD84_16020 [oppA], CWD84_18675 [oppA], CWD84_16015 [oppB], CWD84_16010 [oppC], CWD84_16005 [oppD], CWD84_16000 [oppF]).
CWD84_16020 [oppA] group indirectly activates CWD84_20910 [nagZ].

Genes
CWD84_20910: hypothetical protein [K01207; EC 3.2.1.52]
CWD84_16020: peptide ABC transporter substrate-binding protein [K15580]
CWD84_18675: ABC transporter substrate-binding protein [K15580]
CWD84_16015: ABC transporter permease [K15581]
CWD84_16010: ABC transporter permease [K15582]
CWD84_16005: ABC transporter ATP-binding protein [K15583]
CWD84_16000: ABC transporter ATP-binding protein [K10823]
CWD84_15305: class A beta-lactamase [K17836; EC 3.5.2.6]
CWD84_03030: ABC transporter ATP-binding protein [K18104; EC 7.6.2.2]
CWD84_10725: peptidase [K05366; EC 2.4.99.28, 3.4.16.4]
CWD84_16570: penicillin-binding protein [K12555; EC 2.4.99.28, 3.4.16.4]

This pathway is beta-Lactam resistance - Bacillus siamensis.
KEGG pathway bsia01501
Class: Human Diseases > Drug resistance: antimicrobial
